Organism: Caballeronia choica. Proteins placed by automatic annotation (unreviewed entries).

Sub-pathway: CO(2) and formate from oxalate
Step 1 of 2: formyl-CoA transferase (EC 2.8.3.16). Genes: frc (AWB68_02788, A0A158IL15), frc (AWB68_05372, A0A158KAQ7)
  formyl-CoA + oxalate = oxalyl-CoA + formate [RHEA:16545]

Pathway: oxalate degradation (metabolic intermediate degradation) in Caballeronia choica.
